A KEGG organism pathway
Organism: Methylococcus capsulatus (Prokaryotes > Bacteria > other Gammaproteobacteria > Methylococcus)
Derived from the reference map by orthology, which does not show that the pathway is active here.

[Reactions]
- Dolichyl phosphate D-mannose + [Protein]-L-serine => (Man)1 (Ser/Thr)1. Dolichyl phosphate D-mannose + [Protein]-L-serine <=> Dolichyl phosphate + G13027 (R07620, EC 2.4.1.109). Catalysed by dolichyl-phosphate-mannose-protein mannosyltransferase: MCA2192.

The pathway described above: Mannose type O-glycan biosynthesis - Methylococcus capsulatus
KEGG pathway mca00515
Class: Metabolism > Glycan biosynthesis and metabolism
